# Arginine biosynthesis - Limnobaculum parvum
KEGG pathway lpv00220
Organism: Limnobaculum parvum (Prokaryotes > Bacteria > Enterobacteria > Limnobaculum)
Genes are placed on KEGG's reference pathway by orthology. The organism may not use every step.
Class: Metabolism > Amino acid metabolism

Arginine biosynthesis, ornithine => arginine (module M00844, complete in this genome):
1) Carbamoyl phosphate + L-Ornithine => L-Citrulline. Carbamoyl phosphate + L-Ornithine <=> Orthophosphate + L-Citrulline (R01398, EC 2.1.3.3). Catalysed by ornithine carbamoyltransferase: argF (HYN51_06155).
2) L-Citrulline + L-Aspartate => N-(L-Arginino)succinate. ATP + L-Citrulline + L-Aspartate <=> AMP + Diphosphate + N-(L-Arginino)succinate (R01954, EC 6.3.4.5). Catalysed by argininosuccinate synthase: HYN51_11010.
3) N-(L-Arginino)succinate => L-Arginine + Fumarate. N-(L-Arginino)succinate <=> Fumarate + L-Arginine (R01086, EC 4.3.2.1). Catalysed by argininosuccinate lyase: HYN51_11015.

Arginine biosynthesis, glutamate => acetylcitrulline => arginine (module M00845, partly present):
1) L-Glutamate => N-Acetyl-L-glutamate. Acetyl-CoA + L-Glutamate <=> CoA + N-Acetyl-L-glutamate (R00259, EC 2.3.1.1). Catalysed by amino-acid N-acetyltransferase: HYN51_13435.
2) N-Acetyl-L-glutamate => N-Acetyl-L-glutamate 5-phosphate. ATP + N-Acetyl-L-glutamate <=> ADP + N-Acetyl-L-glutamate 5-phosphate (R02649, EC 2.7.2.8). Catalysed by acetylglutamate kinase: argB (HYN51_11005).
3) N-Acetyl-L-glutamate 5-phosphate => N-Acetyl-L-glutamate 5-semialdehyde. Reaction R03443. No gene is listed for this step.
4) N-Acetyl-L-glutamate 5-semialdehyde => N-Acetylornithine. N-Acetylornithine + 2-Oxoglutarate <=> N-Acetyl-L-glutamate 5-semialdehyde + L-Glutamate (R02283, EC 2.6.1.11). Catalysed by acetylornithine/N-succinyldiaminopimelate aminotransferase: HYN51_08255.
5) N-Acetylornithine + Carbamoyl phosphate => N-Acetyl-L-citrulline. Reaction R07245. No gene is listed for this step.
6) N-Acetyl-L-citrulline => L-Citrulline. N-Acetyl-L-citrulline + H2O <=> Acetate + L-Citrulline (R09107, EC 3.5.1.16). Catalysed by acetylornithine deacetylase: HYN51_10995.
7) L-Citrulline + L-Aspartate => N-(L-Arginino)succinate. Reaction R01954 (HYN51_11010), as in step 2 of module M00844.
8) N-(L-Arginino)succinate => L-Arginine + Fumarate. Reaction R01086 (HYN51_11015), as in step 3 of module M00844.

Ornithine-ammonia cycle (module M00978, partly present):
1) Ammonia => L-Glutamine. ATP + L-Glutamate + Ammonia <=> ADP + Orthophosphate + L-Glutamine (R00253, EC 6.3.1.2). Catalysed by glutamine synthetase: glnA (HYN51_10650).
2) L-Glutamine => Carbamoyl phosphate. 2 ATP + L-Glutamine + HCO3- + H2O <=> 2 ADP + Orthophosphate + L-Glutamate + Carbamoyl phosphate (R00575, EC 6.3.5.5). Catalysed by carbamoyl-phosphate synthase large subunit: carB (HYN51_05840); carbamoyl-phosphate synthase small subunit: HYN51_05845.
3) Carbamoyl phosphate => L-Citrulline. Reaction R01398 (argF), as in step 1 of module M00844.
4) L-Citrulline => N-(L-Arginino)succinate. Reaction R01954 (HYN51_11010), as in step 2 of module M00844.
5) N-(L-Arginino)succinate => L-Arginine. Reaction R01086 (HYN51_11015), as in step 3 of module M00844.
6) L-Arginine => CO2 + Ammonia. Reaction R13308. No gene is listed for this step.

Further reactions:
N-Acetylornithine => L-Ornithine. N-Acetylornithine + H2O <=> Acetate + L-Ornithine (R00669, EC 3.5.1.16). Catalysed by acetylornithine deacetylase: HYN51_10995.
Ammonia <=> Carbamoyl phosphate. ATP + Ammonia + HCO3- <=> ADP + Carbamoyl phosphate + H2O (R00150, EC 2.7.2.2). Catalysed by carbamate kinase: arcC (HYN51_13175), HYN51_02755.
L-Glutamate <=> Ammonia. L-Glutamate + NADP+ + H2O <=> 2-Oxoglutarate + Ammonia + NADPH + H+ (R00248, EC 1.4.1.4). Catalysed by glutamate dehydrogenase (NADP+): HYN51_08800.
L-Glutamine => Ammonia. L-Glutamine + H2O <=> L-Glutamate + Ammonia (R00256, EC 6.3.5.5). Catalysed by carbamoyl-phosphate synthase large subunit: carB; carbamoyl-phosphate synthase small subunit: HYN51_05845.
2-Oxoglutarate => L-Glutamate. L-Alanine + 2-Oxoglutarate <=> Pyruvate + L-Glutamate (R00258, EC 2.6.1.2). Catalysed by alanine-synthesizing transaminase: HYN51_15400.
2-Oxoglutarate => L-Glutamate. L-Aspartate + 2-Oxoglutarate <=> Oxaloacetate + L-Glutamate (R00355, EC 2.6.1.1). Catalysed by aspartate aminotransferase: HYN51_00050.

Modules complete in this genome:
Arginine biosynthesis, ornithine => arginine (M00844)
